A KEGG organism pathway
Organism: Luteimonas chenhongjianii (Prokaryotes > Bacteria > other Gammaproteobacteria > Luteimonas)
Derived from the reference map by orthology, which does not show that the pathway is active here.
Only part of this genome's gene assignments is listed here.

Genes
uvrC (CNR27_07640): excinuclease ABC subunit C [K03703]

Name of this pathway: Nucleotide excision repair - Luteimonas chenhongjianii
KEGG pathway lum03420
Class: Genetic Information Processing > Replication and repair

Nucleotide excision repair (NER) is a mechanism to recognize and repair bulky DNA damage caused by compounds, environmental carcinogens, and exposure to UV-light. In humans hereditary defects in the NER pathway are linked to at least three diseases: xeroderma pigmentosum (XP), Cockayne syndrome (CS), and trichothiodystrophy (TTD). The repair of damaged DNA involves at least 30 polypeptides within two different sub-pathways of NER known as transcription-coupled repair (TCR-NER) and global genome repair (GGR-NER). TCR refers to the expedited repair of lesions located in the actively transcribed strand of genes by RNA polymerase II (RNAP II). In GGR-NER the first step of damage recognition involves XPC-hHR23B complex together with XPE complex (in prokaryotes, uvrAB complex). The following steps of GGR-NER and TCR-NER are similar.
